EMBL GEMs Clostridium collagenovorans DSM 3089, a genome-scale metabolic model of Clostridium collagenovorans DSM 3089: subsystems with one or two reactions
The model file names no subsystems; reactions are grouped by the subsystem or pathway that their identifiers have in BiGG, VMH, KEGG or MetaCyc, so a group may be only a fragment of its pathway.

1. Deoxycytidine kinase, EC 2.7.1.145, 2.7.1.213, 2.7.1.74
   ATP + Deoxycytidine -> ADP + DCMP + H+  (cytosol)
   Genes: WP_084666019.1
Subsystem: Nucleotides and nucleic acids

1. Adenylate kinase (Inorganic triphosphate), EC 2.7.4.3
   AMP + Inorganic triphosphate <-> ADP + Diphosphate  (cytosol)
   Genes: WP_072831545.1
2. 5-Methylcytosine aminohydrolase, EC 3.5.4.1
   H+ + H2O + 5-Methylcytosine <-> Ammonium + Thymine  (cytosol)
   Genes: WP_072832814.1
Subsystem: Nucleotide Metabolism

1. 4 amino 5 hydroxymethyl 2 methylpyrimidine synthetase
   5-amino-1-(5-phospho-D-ribosyl)imidazole + 2 H+ -> 4-Amino-5-hydroxymethyl-2-methylpyrimidine + Glycolaldehyde + Phosphate  (cytosol)
   Genes: WP_072831125.1
2. Thiaminase, EC 3.5.99.2
   H2O + Thiamin -> 4-Amino-5-hydroxymethyl-2-methylpyrimidine + 4-Methyl-5-(2-hydroxyethyl)-thiazole + H+  (cytosol)
   Genes: WP_072829700.1
Subsystem: Thiamine metabolism

1. Phosphoribosylaminoimidazole carboxylase, EC 4.1.1.21
   5-amino-1-(5-phospho-D-ribosyl)imidazole + CO2 <-> 5-amino-1-(5-phospho-D-ribosyl)imidazole-4-carboxylate + H+  (cytosol)
   Genes: WP_072828977.1
Subsystem: IMP Biosynthesis

1. Alcohol dehydrogenase  glycerol  NADP, EC 1.1.1.72
   D-Glyceraldehyde + H+ + NADPH -> Glycerol + NADP+  (cytosol)
   Genes: WP_072830042.1
2. Dihydroxyacetone kinase, EC 2.7.1.29
   ATP + Dihydroxyacetone -> ADP + Dihydroxyacetone phosphate + H+  (cytosol)
   Genes: WP_072832406.1
Subsystem: Glycerolipid metabolism

1. Anthranilate synthase 2, EC 4.1.3.27
   Chorismate + Ammonium -> Anthranilate + H+ + H2O + Pyruvate  (cytosol)
   Genes: WP_072830619.1 and WP_072830621.1
Subsystem: Phenylalanine, tyrosine and tryptophan biosynthesis

1. L-arginine transport via ABC system, EC 3.6.3.21
   ATP [cytosol] + H2O [cytosol] + L-Arginine [extracellular space] -> ADP [cytosol] + L-Arginine [cytosol] + H+ [cytosol] + Phosphate [cytosol]
   Genes: WP_072830481.1 and WP_072832769.1 and WP_072832770.1
Subsystem: ATP-driven transport

1. Arginase, EC 3.5.3.1
   L-Arginine + H2O -> Ornithine + Urea  (cytosol)
   Genes: WP_072832146.1
Subsystem: Urea cycle/amino group metabolism

1. Arginine/ornithine antiporter
   Ornithine [cytosol] + L-Arginine [extracellular space] <-> L-Arginine [cytosol] + Ornithine [extracellular space]
   Genes: WP_084666175.1
Subsystem: ARG transport

1. Carbamate kinase, EC 2.7.2.2
   ATP + CO2 + Ammonium <-> ADP + Carbamoyl phosphate + 2 H+  (cytosol)
   Genes: WP_072831606.1
2. Nitric oxide dioxygenase, EC 1.14.12.17
   NADPH + 2 Nitric oxide + 2 O2 -> H+ + NADP+ + 2 Nitrate  (cytosol)
   Genes: WP_084666273.1
Subsystem: Nitrogen metabolism

1. Cellobiose phosphorylase, EC 2.4.1.20
   Phosphate + Cellobiose <-> D-Glucose 1-phosphate + D-Glucose  (cytosol)
   Genes: WP_072832329.1
Subsystem: Cellulose Metabolism

1. Deoxyadenosine kinase, EC 2.7.1.76
   ATP + Deoxyadenosine -> ADP + DAMP + H+  (cytosol)
   Genes: WP_084666019.1
2. Nucleoside diphosphate kinase  ATPIDP, EC 2.7.4.6
   ATP + IDP -> ADP + ITP  (cytosol)
Subsystem: Purine metabolism

1. Dihydroneopterin aldolase
   Dihydroneopterin -> Glycolaldehyde + 2 Amino 4 hydroxy 6 hydroxymethyl 7 8 dihydropteridine  (cytosol)
   Genes: WP_072830188.1
2. Dihydropteroate synthase
   4-Aminobenzoate + 2 Amino 4 hydroxy 6 hydroxymethyl 7 8 dihydropteridine -> Dihydropteroate + H2O  (cytosol)
   Genes: WP_072830190.1
Subsystem: Folate biosynthesis

1. GTP cyclohydrolase II
   GTP + 3 H2O -> Formate + 2 H+ + Diphosphate + 2 5 Diamino 6 hydroxy 4 5 phosphoribosylamino pyrimidine  (cytosol)
   Genes: WP_072832109.1
2. Diaminohydroxyphosphoribosylaminopyrimidine deaminase
   H+ + H2O + 2 5 Diamino 6 hydroxy 4 5 phosphoribosylamino pyrimidine -> 5-Amino-6-(5'-phosphoribosylamino)uracil + Ammonium  (cytosol)
   Genes: WP_072832107.1
Subsystem: Riboflavin metabolism

1. FAO10
   ATP + 9 CoA + 7 FAD + 8 H2O + 8 NAD+ + Octadecenoate (n-C18:1) -> 9 Acetyl-CoA + AMP + 7 FADH2 + 8 H+ + 8 NADH + Diphosphate  (cytosol)
2. Fatty acid oxidation (octadecanoate)
   ATP + 9 CoA + 8 FAD + 8 H2O + 8 NAD+ + Octadecanoate (n-C18:0) -> 9 Acetyl-CoA + AMP + 8 FADH2 + 8 H+ + 8 NADH + Diphosphate  (cytosol)
Subsystem: Fatty Acid Metabolism

1. Galactose 1 phosphate uridylyltransferase, EC 2.7.7.64
   Alpha-D-Galactose 1-phosphate + H+ + UTP <-> Diphosphate + UDPgalactose  (cytosol)
   Genes: WP_072831448.1
Subsystem: Galactose metabolism

1. 4-aminobutyrate/glutamate antiport
   4-Aminobutanoate [cytosol] + L-Glutamate [extracellular space] <-> L-Glutamate [cytosol] + 4-Aminobutanoate [extracellular space]
   Genes: WP_072831077.1
Subsystem: Putative Transporters

1. Hydroxylamine reductase, EC 1.7.99.1
   2 H+ + NADH + Hydroxylamine -> H2O + NAD+ + Ammonium  (cytosol)
   Genes: WP_084666368.1
Subsystem: Nitrite metabolism

1. L-alanyl-gamma-L-glutamate peptidase, EC 3.4.13.18
   L-alanine-L-glutamate + H2O -> L-Alanine + L-Glutamate  (cytosol)
   Genes: WP_072831319.1
Subsystem: Murein Recycling

1. Mannose 1 phosphate guanylyltransferase, EC 2.7.7.13
   GTP + H+ + D-Mannose 1-phosphate -> GDP-D-mannose + Diphosphate  (cytosol)
   Genes: WP_072832798.1
Subsystem: Fructose and mannose metabolism

1. 2C-methyl-D-erythritol 2,4 cyclodiphosphate dehydratase
   2-C-methyl-D-erythritol 2,4-cyclodiphosphate + H+ + Ferredoxin (reduced form 4:2) -> 1-hydroxy-2-methyl-2-(E)-butenyl 4-diphosphate + H2O + Ferredoxin (oxidized form 4:2)  (cytosol)
   Genes: WP_072829425.1
Subsystem: Vitamins and Cofactor Biosynthesis

1. Methylmalonate-semialdehyde dehydrogenase (propanol), EC 1.2.1.87
   CoA + NAD+ + Propanal <-> H+ + NADH + Propanoyl-CoA  (cytosol)
Subsystem: 1 2 Propanediol Catabolism

1. Maltose phosphorylase, EC 2.4.1.8
   Maltose + Phosphate -> D-Glucose + Beta D Glucose 1 phosphate  (cytosol)
   Genes: WP_072832134.1
Subsystem: Starch and sucrose metabolism

1. 5,10-methylenetetrahydrofolate reductase (Ferredoxin) Electron bifurcating
   H+ + 5,10-Methylenetetrahydrofolate + 2 NADH + Ferredoxin (oxidized form 4:2) <-> 5-Methyltetrahydrofolate + 2 NAD+ + Ferredoxin (reduced form 4:2)  (cytosol)
Subsystem: Wood Ljungadhl Pathway

1. NAPRTase, EC 2.4.2.11
   H+ + Nicotinate + 5-Phospho-alpha-D-ribose 1-diphosphate -> Nicotinate D-ribonucleotide + Diphosphate  (cytosol)
   Genes: WP_072829988.1
Subsystem: Nicotinate and nicotinamide metabolism

1. Nucleoside-triphosphatase (ATP), EC 3.6.4.9
   ATP + H2O -> ADP + H+ + Phosphate  (cytosol)
   Genes: WP_072828788.1 or WP_072829090.1 or WP_072829338.1 or WP_072832239.1 or WP_072832532.1
2. ATP maintenance requirement, EC 3.6.1.15, 3.6.1.3, 3.6.1.5
   ATP + H2O -> ADP + H+ + Phosphate  (cytosol)
   Genes: none (spontaneous)
Subsystem: Biomass and maintenance functions

1. Nitrite Reductase (hydroxylamine forming)
   5 H+ + Nitrite + 2 Ferredoxin (reduced form 4:2) -> H2O + 2 Ferredoxin (oxidized form 4:2) + Hydroxylamine  (cytosol)
Subsystem: Nitrate Reduction Pathway

1. Pyridoxal-5-phosphate synthase
   Glyceraldehyde 3-phosphate + L-Glutamine + Alpha-D-Ribose 5-phosphate -> L-Glutamate + H+ + 3 H2O + Phosphate + Pyridoxal 5'-phosphate  (cytosol)
   Genes: WP_072832355.1 and WP_072832356.1
2. Ornithine transacetylase, EC 2.3.1.35
   N2-Acetyl-L-ornithine + L-Glutamate <-> N-Acetyl-L-glutamate + Ornithine  (cytosol)
   Genes: WP_072830236.1
Subsystem: Amino Acid Metabolism

1. Pyruvate carboxylase, EC 6.4.1.1
   ATP + Bicarbonate + Pyruvate -> ADP + H+ + Oxaloacetate + Phosphate  (cytosol)
   Genes: WP_072831828.1
2. Pyruvate dehydrogenase (dihydrolipoamide dehydrogenase) reversible, EC 1.8.1.4
   NAD+ + Dihydrolipoamide -> H+ + NADH + Lipoamide  (cytosol)
   Genes: WP_072831940.1
Subsystem: TCA cycle

1. Pyruvate dehydrogenase (lipoamide), EC 1.2.4.1
   H+ + Pyruvate + Lipoamide -> CO2 + S-Acetyldihydrolipoamide  (cytosol)
   Genes: WP_072831940.1
2. Pyruvate dehydrogenase (dihydrolipoamide) reversible, EC 2.3.1.12
   CoA + S-Acetyldihydrolipoamide <-> Acetyl-CoA + Dihydrolipoamide  (cytosol)
Subsystem: Gluconeogenesis

1. B phosphoglucomutase, EC 5.4.2.6
   Beta D glucose 6 phosphate <-> Beta D Glucose 1 phosphate  (cytosol)
   Genes: WP_072832133.1
Subsystem: Carbohydrates and related molecules

1. Peroxidase (multiple substrates), EC 1.11.1.7
   Hydrogen peroxide + Methanol -> Formaldehyde + 2 H2O  (cytosol)
   Genes: WP_072832592.1
Subsystem: Redox Metabolism

1. Phosphoribosylpyrophosphate synthetase, EC 2.7.6.1
   ATP + Alpha-D-Ribose 5-phosphate <-> AMP + H+ + 5-Phospho-alpha-D-ribose 1-diphosphate  (cytosol)
   Genes: WP_072832066.1 or WP_072832554.1
Subsystem: Histidine metabolism

1. Sucrose phosphate synthase, EC 2.4.1.14
   D-Fructose 6-phosphate + UDPglucose -> H+ + Sucrose 6-phosphate + UDP  (cytosol)
   Genes: WP_072831444.1
Subsystem: Glycogen and sucrose metabolism

1. Succinyl-coA reductase (NADPH), EC 1.2.1.76
   H+ + NADPH + Succinyl-CoA <-> CoA + NADP+ + Succinic semialdehyde  (cytosol)
Subsystem: Oxidoreduction of electron transfer metabolites

1. Sulfite reductase (ferredoxin dependent)
   8 H+ + Sulfite + 3 Ferredoxin (reduced form 4:2) -> 3 H2O + Hydrogen sulfide + 3 Ferredoxin (oxidized form 4:2)  (cytosol)
   Genes: WP_072829806.1 and WP_072831381.1
2. Sulfite reductase (NADPH2), EC 1.8.1.2
   5 H+ + 3 NADPH + Sulfite -> 3 H2O + Hydrogen sulfide + 3 NADP+  (cytosol)
   Genes: WP_072829806.1 and WP_072831381.1
Subsystem: Sulfur metabolism

1. Hydrogen peroxide reductase (thioredoxin), EC 1.11.1.16
   Hydrogen peroxide + Reduced thioredoxin -> 2 H2O + Oxidized thioredoxin  (cytosol)
   Genes: WP_072830832.1 and WP_084666181.1
Subsystem: Cofactor and Prosthetic Group Metabolism

1. L-allo-Threonine Aldolase, EC 4.1.2.5
   L-Allo-threonine -> Acetaldehyde + Glycine  (cytosol)
   Genes: WP_072830280.1 or WP_072832585.1
2. Threonine aldolase, EC 4.1.2.5
   L-Threonine -> Acetaldehyde + Glycine  (cytosol)
   Genes: WP_072830280.1 or WP_072832585.1
Subsystem: Glycine, serine, alanine, and threonine metabolism

1. Tryptophan transaminase, EC 2.6.1.27
   2-Oxoglutarate + L-Tryptophan <-> L-Glutamate + Indolepyruvate  (cytosol)
   Genes: WP_072830024.1 or WP_084666348.1
Subsystem: Tryptophan metabolism

1. Urease, EC 3.5.1.5
   2 H+ + H2O + Urea -> CO2 + 2 Ammonium  (cytosol)
Subsystem: UREA CYCLE